EMBL GEMs Bradyrhizobium icense LMTR 13: Aromatic Compounds Degradation, B Ketoadipate pathway
Organism: Bradyrhizobium icense LMTR 13
21 reactions and 19 genes.
The model file names no subsystems; reactions are grouped by the subsystem or pathway that their identifiers have in BiGG, VMH, KEGG or MetaCyc, so a group may be only a fragment of its pathway.

reaction | equation | compartment | EC | gene rule | PMID
4CMCOAS: 4-Coumarate:Coa Ligase (AMP-Forming) | ATP + CoA + Trans 4 Hydroxycinnamate => AMP + Diphosphate + P coumaroyl CoA C30H38N7O18P3S1 | cytosol | 6.2.1.12 | WP_065731798.1 | -
COCOAHA: Enoyl CoA hydratasealdolase | H2O + P coumaroyl CoA C30H38N7O18P3S1 => Acetyl-CoA + 4-Hydroxybenzaldehyde | cytosol | - | - | -
4HBHYOX: 4 hydroxybenzoate NADPHoxygen oxidoreductase  3 hydroxylating | 4-Hydroxybenzoate + H+ + NADPH + O2 => H2O + NADP+ + 3,4-Dihydroxybenzoate | cytosol | 1.14.13.33 | WP_065731804.1 | -
PCADYOX: Protocatechuate 3 4 dioxygenase | O2 + 3,4-Dihydroxybenzoate => 2 H+ + Cis,cis-Butadiene-1,2,4-tricarboxylate | cytosol | 1.13.11.3 | WP_065726364.1 and WP_065726365.1 | -
MUCCY_kt: MUCCY kt | H+ + Cis,cis-Butadiene-1,2,4-tricarboxylate => 4-Carboxymuconolactone | cytosol | 5.5.1.2 | WP_065728662.1 | -
4CMLCL_kt: 4CMLCL kt | H+ + 4-Carboxymuconolactone => CO2 + 5-Oxo-4,5-dihydrofuran-2-acetate | cytosol | 4.1.1.44 | WP_065731653.1 | -
MUCLI: Mucolactone isomerase | Mucolactone <=> 5-Oxo-4,5-dihydrofuran-2-acetate | cytosol | 5.3.3.4 | - | -
OXOAEL: 3-oxoadipate enol-lactone hydrolase | H2O + 5-Oxo-4,5-dihydrofuran-2-acetate => H+ + 3-Oxoadipate | cytosol | 3.1.1.24 | WP_065728661.1 | -
3OADPCOAT: 3-oxoadipate CoA-transferase | Succinyl-CoA + 3-Oxoadipate => 3-Oxoadipyl-CoA + Succinate | cytosol | 2.8.3.6 | - | -
BZ12DOX: Benzoate 1,2-dioxygenase | H+ + NADH + O2 + Benzoate => NAD+ + Cis-1,2-Dihydroxycyclohexa-3,5-diene-1-carboxylate | cytosol | 1.14.12.10 | (WP_065728929.1 and WP_083218731.1) or (WP_065726924.1 and WP_065726966.1 and WP_083218731.1) or (WP_065726966.1 and WP_065731584.1 and WP_083218731.1) | -
BZDIOLDH: 1,2-dihydrodihydroxybenzoate dehydrogenase | NAD+ + Cis-1,2-Dihydroxycyclohexa-3,5-diene-1-carboxylate => CO2 + NADH + Catechol | cytosol | 1.3.1.25 | - | -
CATDOX: Catechol 1,2-dioxygenase; | O2 + Catechol => 2 H+ + Cis,cis-Muconate | cytosol | 1.13.11.1 | WP_065730786.1 | -
MUCCYCI: Muconate cycloisomerase | H+ + Cis,cis-Muconate <=> Mucolactone | cytosol | 5.5.1.1 | WP_065727210.1 or WP_065728351.1 | -
CAFFCOA: Feruloyl coenzyme A synthetase  AMP forming | ATP + CoA + 3,4-Dihydroxy-trans-cinnamate => AMP + Diphosphate + Caffeoyl-CoA | cytosol | 6.2.1.12 | WP_065731798.1 | -
CACOAHA: Enoyl CoA hydratasealdolase | H2O + Caffeoyl-CoA => Acetyl-CoA + 3,4-dihydroxybenzaldehyde | cytosol | - | - | -
VNDH_3: VNDH 3 | H2O + NAD+ + 3,4-dihydroxybenzaldehyde => 2 H+ + NADH + 3,4-Dihydroxybenzoate | cytosol | - | WP_065729898.1 | -
DHSKDH: Dehydroshikimate dehydratase | 3-Dehydroshikimate => H2O + 3,4-Dihydroxybenzoate | cytosol | 4.2.1.118 | WP_065730939.1 | -
FERULCOAS: Feruloyl coenzyme A synthetase  AMP forming | ATP + CoA + Ferulate => AMP + Diphosphate + Feruloyl-CoA | cytosol | 6.2.1.34 | WP_065731798.1 | -
FCOAHA: Enoyl coa hydratasealdolase | H2O + Feruloyl-CoA => Acetyl-CoA + Vanillin | cytosol | 4.1.2.41 | - | -
VNDH: VanillinNAD oxidoreductase | H2O + NAD+ + Vanillin => 2 H+ + NADH + Vanillate | cytosol | 1.2.1.67 | WP_065729898.1 | -
VNTDM: Vanillateoxygen oxidoreductase  demethylating | H+ + NADH + O2 + Vanillate => Formaldehyde + H2O + NAD+ + 3,4-Dihydroxybenzoate | cytosol | 1.14.13.82 | WP_065726967.1 and WP_065727235.1 | -

Genes: WP_065731798.1, WP_065731653.1, WP_065731804.1, WP_065728929.1, WP_083218731.1, WP_065726924.1, WP_065726966.1, WP_065731584.1, WP_065730786.1, WP_065730939.1, WP_065727210.1, WP_065728351.1, WP_065728662.1, WP_065728661.1, WP_065726364.1, WP_065726365.1, WP_065729898.1, WP_065726967.1, WP_065727235.1